Coenzyme A biosynthesis in Zavarzinia compransoris

Class: Cofactor biosynthesis. Proteins placed by automatic annotation (unreviewed entries).

Sub-pathway: CoA from (R)-pantothenate
Step 1 of 5: pantothenate kinase (EC 2.7.1.33). Genes: coaA (DKG75_03180, A0A317EEE2)
  (R)-pantothenate + ATP = (R)-4'-phosphopantothenate + ADP + H(+) [RHEA:16373]
Step 3 of 5: phosphopantothenoylcysteine decarboxylase (EC 4.1.1.36); phosphopantothenate--cysteine ligase (CTP) (EC 6.3.2.5). Genes: coaBC (DKG75_11560, A0A317E6H1)
  N-[(R)-4-phosphopantothenoyl]-L-cysteine + H(+) = (R)-4'-phosphopantetheine + CO2 [RHEA:16793]
  (R)-4'-phosphopantothenate + L-cysteine + CTP = N-[(R)-4-phosphopantothenoyl]-L-cysteine + CMP + diphosphate + H(+) [RHEA:19397]
Step 4 of 5: pantetheine-phosphate adenylyltransferase (EC 2.7.7.3). Genes: coaD (DKG75_16770, A0A317E1T3)
  (R)-4'-phosphopantetheine + ATP + H(+) = 3'-dephospho-CoA + diphosphate [RHEA:19801]
Step 5 of 5: dephospho-CoA kinase (EC 2.7.1.24). Genes: coaE (DKG75_11735, A0A317E6J3)
  3'-dephospho-CoA + ATP = ADP + CoA + H(+) [RHEA:18245]
